Glycosylphosphatidylinositol (GPI)-anchor biosynthesis - Cheilinus undulatus (humphead wrasse)
KEGG pathway cud00563
Organism: Cheilinus undulatus (humphead wrasse) (Eukaryotes > Animals > Fishes > other Teleostei)
Genes are placed on KEGG's reference pathway by orthology. The organism may not use every step.
Class: Metabolism > Glycan biosynthesis and metabolism

GPI-anchor remodeling (module M00983, complete in this genome)
Step 1: C22970 => C22971. C22970 + H2O <=> C22971 + Hexadecanoic acid (R13398, EC 3.-.-.-). Catalysed by GPI inositol-deacylase: pgap1 (121522315).
Step 2: C22971 => C22963. C22971 + H2O <=> C22963 + Ethanolamine phosphate (R13399, EC 3.1.-.-). Catalysed by ethanolamine phosphate phosphodiesterase: mppe1 (121519750).
Step 3: C22963 => C22964. C22963 + H2O <=> C22964 + Unsaturated fatty acid (R13394, EC 3.1.1.-). Catalysed by post-GPI attachment to proteins factor 3: pgap3 (121528840).
Step 4: C22964 => C22965. C22964 + Stearoyl-CoA <=> C22965 + CoA (R13396, EC 2.3.1.-). Catalysed by post-GPI attachment to proteins factor 2: pgap2 (121519311), 121525708.

GPI-anchor biosynthesis, core oligosaccharide (module M00065, partly present)
Step 1: 1-Phosphatidyl-D-myo-inositol => (GlcNAc)1 (Ino-P)1. UDP-N-acetyl-D-glucosamine + 1-Phosphatidyl-D-myo-inositol <=> UDP + G00143 (R05916, EC 2.4.1.198). Catalysed by phosphatidylinositol N-acetylglucosaminyltransferase subunit A: piga (121522280); phosphatidylinositol N-acetylglucosaminyltransferase subunit H: pigh (121521041); phosphatidylinositol N-acetylglucosaminyltransferase subunit C: pigc (121512819); phosphatidylinositol N-acetylglucosaminyltransferase subunit Q: pigq (121503880); phosphatidylinositol N-acetylglucosaminyltransferase subunit P: pigp (121528442); dolichol phosphate-mannose biosynthesis regulatory protein: dpm2 (121524753).
Step 2: (GlcNAc)1 (Ino-P)1 => (GlcN)1 (Ino-P)1. G00143 + H2O <=> G00144 + Acetate (R05917, EC 3.5.1.89). Catalysed by N-acetylglucosaminylphosphatidylinositol deacetylase: pigl (121518689).
Step 3: (GlcN)1 (Ino-P)1 => (GlcN)1 (Ino(acyl)-P)1. G00144 + Palmitoyl-CoA <=> G00145 + CoA (R05918, EC 2.3.-.-). Catalysed by glucosaminylphosphatidylinositol acyltransferase: pigw (121518986).
Step 4: (GlcN)1 (Ino(acyl)-P)1 => (GlcN)1 (Ino(acyl)-P)1 (Man)1. Dolichyl phosphate D-mannose + G00145 <=> Dolichyl phosphate + G00146 (R05919, EC 2.4.1.-). Catalysed by GPI mannosyltransferase 1 subunit M: pigm (121527061); GPI mannosyltransferase 1 subunit X: pigx (121511963).
Step 5: (GlcN)1 (Ino(acyl)-P)1 (Man)1 <=> (GlcN)1 (Ino(acyl)-P)1 (Man)2. G00146 + Dolichyl phosphate D-mannose <=> G13128 + Dolichyl phosphate (R12350, EC 2.4.1.-). Catalysed by GPI mannosyltransferase 2: pigv (121513159).
Step 6: (GlcN)1 (Ino(acyl)-P)1 (Man)2 <=> (GlcN)1 (Ino(acyl)-P)1 (Man)2 (EtN)1 (P)1. G13128 + Phosphatidylethanolamine <=> G00148 + 1,2-Diacyl-sn-glycerol (R12351, EC 2.7.-.-). Catalysed by GPI ethanolamine phosphate transferase 1: pign (121527020).
Step 7: (GlcN)1 (Ino(acyl)-P)1 (Man)2 (EtN)1 (P)1 => (GlcN)1 (Ino(acyl)-P)1 (Man)3 (EtN)1 (P)1. Dolichyl phosphate D-mannose + G00148 <=> Dolichyl phosphate + G00149 (R05922, EC 2.4.1.-). Catalysed by GPI mannosyltransferase 3: pigb (121509005).
Step 8: (GlcN)1 (Ino(acyl)-P)1 (Man)3 (EtN)1 (P)1 => (GlcN)1 (Ino(acyl)-P)1 (Man)3 (EtN)2 (P)2. Phosphatidylethanolamine + G00149 <=> 1,2-Diacyl-sn-glycerol + G13044 (R08107, EC 2.7.-.-). Catalysed by GPI ethanolamine phosphate transferase 2/3 subunit F: pigf (121528520); GPI ethanolamine phosphate transferase 3 subunit O: pigo (121525645).
Step 9: (GlcN)1 (Ino(acyl)-P)1 (Man)3 (EtN)2 (P)2 => (GlcN)1 (Ino(acyl)-P)1 (Man)3 (EtN)3 (P)3. Phosphatidylethanolamine + G13044 <=> 1,2-Diacyl-sn-glycerol + G13152 (R12702, EC 2.7.-.-). Catalysed by GPI ethanolamine phosphate transferase 2/3 subunit F: pigf; ethanolamine phosphate transferase 2 subunit G: pigg (121516513).

Further reactions
  (GlcN)1 (Ino(acyl)-P)1 (Man)4 (EtN)1 (P)1 + Phosphatidylethanolamine => (GlcN)1 (Ino(acyl)-P)1 (Man)4 (EtN)2 (P)2. Phosphatidylethanolamine + G00140 <=> 1,2-Diacyl-sn-glycerol + G00141 (R05923, EC 2.7.-.-). Catalysed by GPI ethanolamine phosphate transferase 2/3 subunit F: pigf; GPI ethanolamine phosphate transferase 3 subunit O: pigo.
  (GlcN)1 (Ino(acyl)-P)1 (Man)4 (EtN)2 (P)2 + Phosphatidylethanolamine => (GlcN)1 (Ino(acyl)-P)1 (Man)4 (EtN)3 (P)3. Phosphatidylethanolamine + G00141 <=> 1,2-Diacyl-sn-glycerol + G00151 (R05924, EC 2.7.-.-). Catalysed by GPI ethanolamine phosphate transferase 2/3 subunit F: pigf; ethanolamine phosphate transferase 2 subunit G: pigg.
  C22972 => Hexadecanoic acid + C22966. C22972 + H2O <=> C22966 + Hexadecanoic acid (R12687, EC 3.-.-.-). Catalysed by GPI inositol-deacylase: pgap1.
  C22966 => C22967. C22966 + H2O <=> C22967 + Unsaturated fatty acid (R13395, EC 3.1.1.-). Catalysed by post-GPI attachment to proteins factor 3: pgap3.
  (GlcN)1 (Man)3 (EtN)2 (P)2 (protein)1 (Ino-P)1 => (GalNAc)1 (GlcN)1 (Man)3 (EtN)2 (P)2 (protein)1 (Ino-P)1. UDP-N-acetyl-D-galactosamine + G13046 <=> UDP + G13350 (R13390). Catalysed by post-GPI attachment to proteins factor 4: pgap4 (121508863).
  (GalNAc)1 (GlcN)1 (Man)3 (EtN)2 (P)2 (protein)1 (Ino-P)1 => (Gal)1 (GalNAc)1 (GlcN)1 (Man)3 (EtN)2 (P)2 (protein)1 (Ino-P)1. UDP-D-galactose + G13350 <=> UDP + G13351 (R13391, EC 2.4.1.62). Catalysed by ganglioside galactosyltransferase: b3galt4 (121517185).

Other genes on the map
  gpaa1 (121519639): GPI-anchor transamidase subunit GAA1 [K05289]
  pigk (121520432): GPI-anchor transamidase subunit K [K05290]
  pigs (121518825): GPI-anchor transamidase subunit S [K05291]
  pigt (121517486): GPI-anchor transamidase subunit T [K05292]
  pigu (121507510): GPI-anchor transamidase subunit U [K05293]

Modules complete in this genome
  GPI-anchor remodeling (M00983)
